One subsystem of EMBL GEMs Chitinophaga eiseniae DSM 22224, a genome-scale metabolic model of Chitinophaga eiseniae DSM 22224: 3 reactions and 2 genes.
The model file names no subsystems; reactions are grouped by the subsystem or pathway that their identifiers have in BiGG, VMH, KEGG or MetaCyc, so a group may be only a fragment of its pathway.

1. Alpha-N-arabinofuranosidase
   2 H2O + Alpha-L-Arabinan (3 subunits) => 3 L-Arabinose  (extracellular space)
   Genes: WP_078671634.1

2. Ribitol transport in via proton symporter
   H+ [extracellular space] + Ribitol [extracellular space] => H+ [cytosol] + Ribitol [cytosol]

3. Ribitol dehydrogenase, EC 1.1.1.56
   NAD+ + Ribitol <=> H+ + NADH + D-Ribulose  (cytosol)
   Genes: WP_078671650.1

Subsystem: Pentose and glucuronate interconversions